MapMan bin: Coenzyme metabolism > tetrapyrrol biosynthesis > 5-aminolevulinic acid formation > glutamate-1-semialdehyde-2,1-aminomutase
Species: Hordeum vulgare
Database: MapMan bin assignment (PLAZA 5.0)
Identifier: 7.12.1.4
Parent bin: Coenzyme metabolism > tetrapyrrol biosynthesis > 5-aminolevulinic acid formation

Genes assigned to this bin (1):
- Horvu_MOREX_7H01G328400
